CTP biosynthesis via de novo pathway in Mucilaginibacter terrenus

Class: Pyrimidine metabolism. Proteins placed by automatic annotation (unreviewed entries).

Sub-pathway: UDP from UMP (UMPK route)
Step 1 of 1: UMP kinase (EC 2.7.4.22). Genes: pyrH (DYU05_19985, A0A3E2NJU9)
  UMP + ATP = UDP + ADP [RHEA:24400]

Sub-pathway: CTP from UDP
Step 2 of 2: CTP synthase (glutamine hydrolyzing) (EC 6.3.4.2). Genes: pyrG (DYU05_07995, A0A3E2NWX7)
  UTP + L-glutamine + ATP + H2O = CTP + L-glutamate + ADP + phosphate + 2 H(+) [RHEA:26426]
  L-glutamine + H2O = L-glutamate + NH4(+) [RHEA:15889]
  UTP + NH4(+) + ATP = CTP + ADP + phosphate + 2 H(+) [RHEA:16597]
